2748301.3 (emmamglass/ProbioticsAndWomensHealth): Metabolism of xenobiotics by cytochrome P450
Organism: Streptococcus vaginalis
21 reactions and 6 genes.
The model file names no subsystems; reactions are grouped by the subsystem or pathway that their identifiers have in BiGG, VMH, KEGG or MetaCyc, so a group may be only a fragment of its pathway.
The model names genes by KEGG entries, such as pkb:B4V02_20495. These are probably homologs, not this organism's own genes.

1. 1,2-Dihydronaphthalene-1,2-diol dehydrogenase (rxn32876_c), EC 1.3.1.20
   1,2-Dihydronaphthalene-1,2-diol + NADP => 1,2-Naphthalenediol + NADPH + H+  (cytosol)
   Genes: pkb:B4V02_20495

2. Trichloroethanol:NAD+ oxidoreductase (rxn32682_c), EC 1.1.1.1
   Chloral hydrate + NADH + H+ <=> Trichloroethanol + H2O + NAD  (cytosol)
   Genes: ret:RHE_CH00460 or btk:BT9727_0165 or bxe:Bxe_B1066 or srat:FY406_08510

3. glutathione-S-transferase (rxn16246_c), EC 2.5.1.18
   2,3-Epoxyaflatoxin B1 + GSH <=> Aflatoxin B1exo-8,9-epoxide-GSH  (cytosol)
   Genes: sar:SAR0971

4. 1,1-Dichloroethylene-Epoxide:Glutathione S-(Chloroepoxyethyl)Transferase [2-(S-Glutathionyl)Acetyl-Chloride-Forming] (rxn04895_c), EC 2.5.1.18
   2,2-Dichlorooxirane + GSH <=> 2-(S-Glutathionyl)acetyl chloride + H+ + Cl-  (cytosol)
   Genes: sar:SAR0971

5. Trichloroethene:Glutathione S-(1,2-Dichlorovinyl)Transferase (rxn04903_c), EC 2.5.1.18
   TCE + GSH <=> DCVG + H+ + Cl-  (cytosol)
   Genes: sar:SAR0971

6. 2-(S-Glutathionyl)Acetyl-Chloride:Glutathione 2-(S-Glutathionyl)Acetyltransferase (rxn07181_c), EC 2.5.1.18
   GSH + 2-(S-Glutathionyl)acetyl chloride <=> 2-(S-Glutathionyl)acetyl glutathione + H+ + Cl-  (cytosol)
   Genes: sar:SAR0971

7. Chloroacetyl-Chloride:Glutathione S-Chloroacetyltransferase (rxn04896_c), EC 2.5.1.18
   Chloroacetyl chloride + GSH <=> S-(2-Chloroacetyl)glutathione + H+ + Cl-  (cytosol)
   Genes: sar:SAR0971

8. 1-Nitro-5-Hydroxy-6-Glutathionyl-5,6-Dihydronaphthalene Glutathione-Lyase (Epoxide-Forming) (rxn04832_c), EC 2.5.1.18
   1-Nitronaphthalene-5,6-oxide + GSH <=> 1-Nitro-5-hydroxy-6-glutathionyl-5,6-dihydronaphthalene  (cytosol)
   Genes: sar:SAR0971

9. 1-Nitro-7-Hydroxy-8-Glutathionyl-7,8-Dihydronaphthalene Glutathione-Lyase (Epoxide-Forming) (rxn04830_c), EC 2.5.1.18
   1-Nitronaphthalene-7,8-oxide + GSH <=> 1-Nitro-7-hydroxy-8-glutathionyl-7,8-dihydronaphthalene  (cytosol)
   Genes: sar:SAR0971

10. 2,3-Dihydro-2-S-Glutathionyl-3-Hydroxy Bromobenzene Glutathione-Lyase (Epoxide-Forming) (rxn04873_c), EC 2.5.1.18
   Bromobenzene-2,3-oxide + GSH <=> 2,3-Dihydro-2-S-glutathionyl-3-hydroxy bromobenzene  (cytosol)
   Genes: sar:SAR0971

11. 7,8-dihydro-7-hydroxy-8-S-glutathionyl-benzo[a]pyrene hydrolase (rxn15652_c), EC 2.5.1.18
   Benzo[a]pyrene-cis-7,8-dihydrodiol + GSH <=> 7,8-Dihydro-7-hydroxy-8-S-glutathionyl-benzo[a]pyrene + H2O  (cytosol)
   Genes: sar:SAR0971

12. (1S)-Hydroxy-(2S)-Glutathionyl-1,2-Dihydronaphthalene Glutathione-Lyase (Epoxide-Forming) (rxn04811_c), EC 2.5.1.18
   (1S,2R)-Naphthalene epoxide + GSH <=> (1S)-Hydroxy-(2S)-glutathionyl-1,2-dihydronaphthalene  (cytosol)
   Genes: sar:SAR0971

13. S-(2,2-Dichloro-1-Hydroxy)Ethyl-Glutathione 2,2-Dichloroacetaldehyde-Lyase (Glutathione-Forming) (rxn04894_c), EC 2.5.1.18
   2,2-Dichloroacetaldehyde + GSH <=> S-(2,2-Dichloro-1-hydroxy)ethyl glutathione  (cytosol)
   Genes: sar:SAR0971

14. 4,5-Dihydro-4-Hydroxy-5-S-Glutathionyl-Benzo[A]Pyrene Glutathione-Lyase (Epoxide-Forming) (rxn04886_c), EC 2.5.1.18
   Benzo[a]pyrene-4,5-oxide + GSH <=> 4,5-Dihydro-4-hydroxy-5-S-glutathionyl-benzo[a]pyrene  (cytosol)
   Genes: sar:SAR0971

15. 2-Bromoacetaldehyde:Glutathione S-(Formylmethyl)Transferase (rxn31883_c), EC 2.5.1.18
   2-Bromoacetaldehyde + GSH <=> HBr + S-(Formylmethyl)glutathione + H+  (cytosol)
   Genes: sar:SAR0971

16. 1,2-Dibromoethane:Glutathione Ethylenetransferase (rxn32152_c), EC 2.5.1.18
   1,2-Dibromoethane + GSH <=> Glutathione episulfonium ion + H+ + 2 HBr  (cytosol)
   Genes: sar:SAR0971

17. (1R)-Glutathionyl-(2R)-Hydroxy-1,2-Dihydronaphthalene Glutathione-Lyase (Epoxide-Forming) (rxn04810_c), EC 2.5.1.18
   GSH + (1S,2R)-Naphthalene epoxide <=> (1R)-Glutathionyl-(2R)-hydroxy-1,2-dihydronaphthalene  (cytosol)
   Genes: sar:SAR0971

18. 3,4-Dihydro-3-Hydroxy-4-S-Glutathionyl Bromobenzene Glutathione-Lyase (Epoxide-Forming) (rxn04872_c), EC 2.5.1.18
   Bromobenzene-3,4-oxide + GSH <=> 3,4-Dihydro-3-hydroxy-4-S-glutathionyl bromobenzene  (cytosol)
   Genes: sar:SAR0971

19. 1-Nitro-5-Glutathionyl-6-Hydroxy-5,6-Dihydronaphthalene Glutathione-Lyase (Epoxide-Forming) (rxn04833_c), EC 2.5.1.18
   GSH + 1-Nitronaphthalene-5,6-oxide <=> 1-Nitro-5-glutathionyl-6-hydroxy-5,6-dihydronaphthalene  (cytosol)
   Genes: sar:SAR0971

20. (1R)-Hydroxy-(2R)-Glutathionyl-1,2-Dihydronaphthalene Glutathione-Lyase (Epoxide-Forming) (rxn04809_c), EC 2.5.1.18
   (1R,2S)-Naphthalene epoxide + GSH <=> (1R)-Hydroxy-(2R)-glutathionyl-1,2-dihydronaphthalene  (cytosol)
   Genes: sar:SAR0971

21. 1-Nitro-7-Glutathionyl-8-Hydroxy-7,8-Dihydronaphthalene Glutathione-Lyase (Epoxide-Forming) (rxn04831_c), EC 2.5.1.18
   GSH + 1-Nitronaphthalene-7,8-oxide <=> 1-Nitro-7-glutathionyl-8-hydroxy-7,8-dihydronaphthalene  (cytosol)
   Genes: sar:SAR0971